Glutamate metabolism in Crenobacter luteus CN10
Subsystem of EMBL GEMs Crenobacter luteus CN10, a genome-scale metabolic model of Crenobacter luteus CN10. It holds 6 reactions and 9 genes.
The model file names no subsystems; reactions are grouped by the subsystem or pathway that their identifiers have in BiGG, VMH, KEGG or MetaCyc, so a group may be only a fragment of its pathway.

1. Glutamine synthetase, EC 6.3.1.2
   ATP + L-Glutamate + Ammonium -> ADP + L-Glutamine + H+ + Phosphate  (cytosol)
   Genes: WP_066610889.1 or WP_066614227.1

2. Glutaminase, EC 6.3.5.5
   L-Glutamine + H2O -> L-Glutamate + Ammonium  (cytosol)
   Genes: WP_066609852.1

3. Glutamate Decarboxylase, EC 4.1.1.15
   L-Glutamate + H+ -> 4-Aminobutanoate + CO2  (cytosol)
   Genes: WP_066609437.1

4. Glutamate dehydrogenase  NAD, EC 1.4.1.4
   L-Glutamate + H2O + Nicotinamide adenine dinucleotide -> 2-Oxoglutarate + H+ + Nicotinamide adenine dinucleotide - reduced + Ammonium  (cytosol)
   Genes: WP_066610767.1 or WP_066614766.1

5. Glutamate dehydrogenase (NADP), EC 1.4.1.4
   L-Glutamate + H2O + Nicotinamide adenine dinucleotide phosphate <-> 2-Oxoglutarate + H+ + Nicotinamide adenine dinucleotide phosphate - reduced + Ammonium  (cytosol)
   Genes: WP_066610767.1 or WP_066614301.1

6. Glutamate synthase (NADPH), EC 1.4.1.13
   2-Oxoglutarate + L-Glutamine + H+ + Nicotinamide adenine dinucleotide phosphate - reduced -> 2 L-Glutamate + Nicotinamide adenine dinucleotide phosphate  (cytosol)
   Genes: WP_066612060.1 and WP_066612065.1

Genes: WP_066610889.1, WP_066614227.1, WP_066609437.1, WP_066610767.1, WP_066614766.1, WP_066614301.1, WP_066609852.1, WP_066612060.1, WP_066612065.1